# Cellular respiration > pyruvate oxidation > mitochondrial pyruvate dehydrogenase complex > dihydrolipoamide dehydrogenase component E3

Organism: Solanum lycopersicum
Source: MapMan bin assignment (MapMan store resource 539)

Genes assigned to this bin (2):
- LOC544237 (dihydrolipoamide dehydrogenase precursor)
- LOC101245444 (dihydrolipoyl dehydrogenase, mitochondrial)

Identifier: 2.2.1.3
Parent bin: Cellular respiration > pyruvate oxidation > mitochondrial pyruvate dehydrogenase complex
